D-alanine biosynthesis in Winmispira thermophila DSM 6578

Class: Amino-acid biosynthesis. Proteins placed by automatic annotation (unreviewed entries).

Sub-pathway: D-alanine from L-alanine
Step 1 of 1: alanine racemase (EC 5.1.1.1). Genes: Spith_0608 (G0GA52)
  L-alanine = D-alanine [RHEA:20249]
